Organism: Homo sapiens
Modification: phosphorylation
Evidence: text mining, prediction, high-throughput screens or automatic expansion of pathway diagrams; not curated as such by hand; the effect may be indirect

Proteins and sites reported downstream:
- CLSPN: Thr916 [Sparser; PMID 18331829]
- RELA: Thr505 [Sparser; PMID 23839046]

Upstream protein: EI24
Protein name: Etoposide-induced protein 2.4 homolog